ecModel_batch_curated (Yeast-Species-GEMs, ec_Saccharomyces_eubayanus_GEM): Nitrogen metabolism
Organism: Saccharomyces eubayanus
4 reactions and 4 genes.

1. glutamate dehydrogenase (NADP) (r_0471), EC 1.4.1.4
   2-oxoglutarate + ammonium + H+ + NADPH → H2O + L-glutamate + NADP(+)  (cytoplasm)
   Genes: A0A0L8RPC4_SACEU or A0A0L8RPC4_SACEU

2. glutamate dehydrogenase (NAD) (No1) (r_0470No1)
   H2O + L-glutamate + NAD + 1.1574e-05 prot_A0A0L8RL68 → 2-oxoglutarate + ammonium + H+ + NADH  (cytoplasm)
   Genes: A0A0L8RL68_SACEU

3. glutamate synthase (NADH2) (r_0472), EC 1.4.1.14
   2-oxoglutarate + H+ + L-glutamine + NADH → 2 L-glutamate + NAD  (cytoplasm)
   Genes: A0A0L8RLA5_SACEU

4. glutamine synthetase (No1) (r_0476No1)
   ammonium + ATP + L-glutamate + 3.9124e-05 prot_A0A0L8RA64 → ADP + H+ + L-glutamine + phosphate  (cytoplasm)
   Genes: A0A0L8RA64_SACEU